Pathway: Peptidoglycan biosynthesis - Staphylococcus hyicus
KEGG pathway shu00550
Organism: Staphylococcus hyicus (Prokaryotes > Bacteria > Bacilli > Staphylococcus)
The steps and any description are KEGG's general ones. This genome's genes are matched to them by orthology.
Only part of this genome's gene assignments is listed here.
Class: Metabolism > Glycan biosynthesis and metabolism

Peptidoglycan is a macromolecule made of long aminosugar strands cross-linked by short peptides. It forms the cell wall in bacteria surrounding the cytoplasmic membrane. The glycan strands are typically comprised of repeating N-acetylglucosamine (GlcNAc) and N-acetylmuramic acid (MurNAc) disaccharides. Each MurNAc is linked to a peptide of three to five amino acid residues. Disaccharide subunits are first assembled on the cytoplasmic side of the bacterial membrane on a polyisoprenoid anchor (lipid I and II). Polymerization of disaccharide subunits by transglycosylases and cross-linking of glycan strands by transpeptidases occur on the other side of the membrane. Bacterial cell wall biosynthesis inhibitors form a major class of antibiotics.

Reactions:
  UDP-N-acetyl-alpha-D-glucosamine => UDP-N-acetyl-3-(1-carboxyvinyl)-D-glucosamine. Phosphoenolpyruvate + UDP-N-acetyl-alpha-D-glucosamine <=> UDP-N-acetyl-3-(1-carboxyvinyl)-D-glucosamine + Orthophosphate (R00660, EC 2.5.1.7). Catalysed by UDP-N-acetylglucosamine 1-carboxyvinyltransferase: murA-1 (SHYC_03660), murA-2 (SHYC_03780).
  UDP-N-acetyl-3-(1-carboxyvinyl)-D-glucosamine => UDP-N-acetylmuramate. UDP-N-acetylmuramate + NAD+ <=> UDP-N-acetyl-3-(1-carboxyvinyl)-D-glucosamine + NADH + H+ (R03191, EC 1.3.1.98). Catalysed by UDP-N-acetylmuramate dehydrogenase: murB (SHYC_10050).
  UDP-N-acetylmuramate => UDP-N-acetylmuramoyl-L-alanine. ATP + UDP-N-acetylmuramate + L-Alanine <=> ADP + Orthophosphate + UDP-N-acetylmuramoyl-L-alanine (R03193, EC 6.3.2.8). Catalysed by UDP-N-acetylmuramate--alanine ligase: murC (SHYC_05935).
  UDP-N-acetylmuramoyl-L-alanine => UDP-N-acetylmuramoyl-L-alanyl-D-glutamate. ATP + UDP-N-acetylmuramoyl-L-alanine + D-Glutamate <=> ADP + Orthophosphate + UDP-N-acetylmuramoyl-L-alanyl-D-glutamate (R02783, EC 6.3.2.9). Catalysed by UDP-N-acetylmuramoylalanine--D-glutamate ligase: murD (SHYC_08510).
  UDP-N-acetylmuramoyl-L-alanyl-D-glutamate => UDP-N-acetylmuramoyl-L-alanyl-gamma-D-glutamyl-L-lysine. ATP + UDP-N-acetylmuramoyl-L-alanyl-D-glutamate + L-Lysine <=> ADP + Orthophosphate + UDP-N-acetylmuramoyl-L-alanyl-gamma-D-glutamyl-L-lysine (R02786, EC 6.3.2.7). Catalysed by UDP-N-acetylmuramoyl-L-alanyl-D-glutamate-L-lysine ligase: murE-2 (SHYC_09250).
  UDP-N-acetylmuramoyl-L-alanyl-gamma-D-glutamyl-L-lysine + D-Alanyl-D-alanine => UDPMurNAc(oyl-L-Ala-D-gamma-Glu-L-Lys-D-Ala-D-Ala). ATP + UDP-N-acetylmuramoyl-L-alanyl-gamma-D-glutamyl-L-lysine + D-Alanyl-D-alanine <=> ADP + Orthophosphate + UDPMurNAc(oyl-L-Ala-D-gamma-Glu-L-Lys-D-Ala-D-Ala) (R04573, EC 6.3.2.10). Catalysed by UDP-N-acetylmuramoyl-tripeptide--D-alanyl-D-alanine ligase: murF (SHYC_03880).
  UDPMurNAc(oyl-L-Ala-D-gamma-Glu-L-Lys-D-Ala-D-Ala) + di-trans,poly-cis-Undecaprenyl phosphate => MurAc(oyl-L-Ala-D-gamma-Glu-L-Lys-D-Ala-D-Ala)-diphospho-undecaprenol. UDPMurNAc(oyl-L-Ala-D-gamma-Glu-L-Lys-D-Ala-D-Ala) + di-trans,poly-cis-Undecaprenyl phosphate <=> UMP + MurAc(oyl-L-Ala-D-gamma-Glu-L-Lys-D-Ala-D-Ala)-diphospho-undecaprenol (R05629, EC 2.7.8.13). Catalysed by phospho-N-acetylmuramoyl-pentapeptide-transferase: mraY (SHYC_08515).
  MurAc(oyl-L-Ala-D-gamma-Glu-L-Lys-D-Ala-D-Ala)-diphospho-undecaprenol => Undecaprenyl-diphospho-N-acetylmuramoyl-(N-acetylglucosamine)-L-alanyl-gamma-D-glutamyl-L-lysyl-D-alanyl-D-alanine. MurAc(oyl-L-Ala-D-gamma-Glu-L-Lys-D-Ala-D-Ala)-diphospho-undecaprenol + UDP-N-acetyl-alpha-D-glucosamine <=> Undecaprenyl-diphospho-N-acetylmuramoyl-(N-acetylglucosamine)-L-alanyl-gamma-D-glutamyl-L-lysyl-D-alanyl-D-alanine + UDP (R05662, EC 2.4.1.227). Catalysed by UDP-N-acetylglucosamine--N-acetylmuramyl-(pentapeptide) pyrophosphoryl-undecaprenol N-acetylglucosamine transferase: murG (SHYC_07395).
  Undecaprenyl-diphospho-N-acetylmuramoyl-(N-acetylglucosamine)-L-alanyl-gamma-D-glutamyl-L-lysyl-D-alanyl-D-alanine => Undecaprenyl-diphospho-N-acetylmuramoyl-(N-acetylglucosamine)-L-alanyl-D-isoglutaminyl-L-lysyl-D-alanyl-D-alanine. ATP + Undecaprenyl-diphospho-N-acetylmuramoyl-(N-acetylglucosamine)-L-alanyl-gamma-D-glutamyl-L-lysyl-D-alanyl-D-alanine + Ammonia <=> ADP + Orthophosphate + Undecaprenyl-diphospho-N-acetylmuramoyl-(N-acetylglucosamine)-L-alanyl-D-isoglutaminyl-L-lysyl-D-alanyl-D-alanine (R05030, EC 6.3.5.13). Catalysed by lipid II isoglutaminyl synthase (glutamine-hydrolysing): SHYC_04370; lipid II isoglutaminyl synthase (glutamine-hydrolysing): murE-1 (SHYC_04365).
  Undecaprenyl-diphospho-N-acetylmuramoyl-(N-acetylglucosamine)-L-alanyl-D-isoglutaminyl-L-lysyl-D-alanyl-D-alanine => Undecaprenyl-diphospho-N-acetylmuramoyl-(N-acetylglucosamine)-L-alanyl-D-isoglutaminyl-L-lysyl-(glycyl)-D-alanyl-D-alanine. Glycyl-tRNA(Gly) + Undecaprenyl-diphospho-N-acetylmuramoyl-(N-acetylglucosamine)-L-alanyl-D-isoglutaminyl-L-lysyl-D-alanyl-D-alanine <=> tRNA(Gly) + Undecaprenyl-diphospho-N-acetylmuramoyl-(N-acetylglucosamine)-L-alanyl-D-isoglutaminyl-L-lysyl-(glycyl)-D-alanyl-D-alanine (R08776, EC 2.3.2.16). Catalysed by peptidoglycan pentaglycine glycine transferase (the first glycine): SHYC_03095.
  Undecaprenyl-diphospho-N-acetylmuramoyl-(N-acetylglucosamine)-L-alanyl-D-isoglutaminyl-L-lysyl-(glycyl)-D-alanyl-D-alanine => Undecaprenyl-diphospho-N-acetylmuramoyl-(N-acetylglucosamine)-L-alanyl-D-isoglutaminyl-L-lysyl-(glycyl)3-D-alanyl-D-alanine. 2 Glycyl-tRNA(Gly) + Undecaprenyl-diphospho-N-acetylmuramoyl-(N-acetylglucosamine)-L-alanyl-D-isoglutaminyl-L-lysyl-(glycyl)-D-alanyl-D-alanine <=> 2 tRNA(Gly) + Undecaprenyl-diphospho-N-acetylmuramoyl-(N-acetylglucosamine)-L-alanyl-D-isoglutaminyl-L-lysyl-(glycyl)3-D-alanyl-D-alanine (R08777, EC 2.3.2.17). Catalysed by peptidoglycan pentaglycine glycine transferase (the second and third glycine): femA (SHYC_07545).
  Undecaprenyl-diphospho-N-acetylmuramoyl-(N-acetylglucosamine)-L-alanyl-D-isoglutaminyl-L-lysyl-(glycyl)3-D-alanyl-D-alanine => Undecaprenyl-diphospho-N-acetylmuramoyl-(N-acetylglucosamine)-L-alanyl-D-isoglutaminyl-L-lysyl-(glycyl)5-D-alanyl-D-alanine. 2 Glycyl-tRNA(Gly) + Undecaprenyl-diphospho-N-acetylmuramoyl-(N-acetylglucosamine)-L-alanyl-D-isoglutaminyl-L-lysyl-(glycyl)3-D-alanyl-D-alanine <=> 2 tRNA(Gly) + Undecaprenyl-diphospho-N-acetylmuramoyl-(N-acetylglucosamine)-L-alanyl-D-isoglutaminyl-L-lysyl-(glycyl)5-D-alanyl-D-alanine (R08778, EC 2.3.2.18). Catalysed by peptidoglycan pentaglycine glycine transferase (the fourth and fifth glycine): femB-2 (SHYC_07540).
  Undecaprenyl-diphospho-N-acetylmuramoyl-(N-acetylglucosamine)-L-alanyl-gamma-D-glutamyl-L-lysyl-(L-alanyl)-D-alanyl-D-alanine => Undecaprenyl-diphospho-N-acetylmuramoyl-(N-acetylglucosamine)-L-alanyl-gamma-D-glutamyl-L-lysyl-(L-alanyl-L-alanyl)-D-alanyl-D-alanine. L-Alanyl-tRNA + Undecaprenyl-diphospho-N-acetylmuramoyl-(N-acetylglucosamine)-L-alanyl-gamma-D-glutamyl-L-lysyl-(L-alanyl)-D-alanyl-D-alanine <=> tRNA(Ala) + Undecaprenyl-diphospho-N-acetylmuramoyl-(N-acetylglucosamine)-L-alanyl-gamma-D-glutamyl-L-lysyl-(L-alanyl-L-alanyl)-D-alanyl-D-alanine (R08780, EC 2.3.2.-). Catalysed by alanine adding enzyme: SHYC_08580.
  UDP-N-acetylmuramoyl-L-alanyl-gamma-D-glutamyl-meso-2,6-diaminopimelate + D-Alanyl-D-alanine => UDP-N-acetylmuramoyl-L-alanyl-D-glutamyl-6-carboxy-L-lysyl-D-alanyl-D-alanine. ATP + UDP-N-acetylmuramoyl-L-alanyl-gamma-D-glutamyl-meso-2,6-diaminopimelate + D-Alanyl-D-alanine <=> ADP + Orthophosphate + UDP-N-acetylmuramoyl-L-alanyl-D-glutamyl-6-carboxy-L-lysyl-D-alanyl-D-alanine (R04617, EC 6.3.2.10). Catalysed by UDP-N-acetylmuramoyl-tripeptide--D-alanyl-D-alanine ligase: murF.
  UDP-N-acetylmuramoyl-L-alanyl-D-glutamyl-6-carboxy-L-lysyl-D-alanyl-D-alanine + di-trans,poly-cis-Undecaprenyl phosphate => Undecaprenyl-diphospho-N-acetylmuramoyl-L-alanyl-D-glutamyl-meso-2,6-diaminopimeloyl-D-alanyl-D-alanine. UDP-N-acetylmuramoyl-L-alanyl-D-glutamyl-6-carboxy-L-lysyl-D-alanyl-D-alanine + di-trans,poly-cis-Undecaprenyl phosphate <=> UMP + Undecaprenyl-diphospho-N-acetylmuramoyl-L-alanyl-D-glutamyl-meso-2,6-diaminopimeloyl-D-alanyl-D-alanine (R05630, EC 2.7.8.13). Catalysed by phospho-N-acetylmuramoyl-pentapeptide-transferase: mraY.
  Undecaprenyl-diphospho-N-acetylmuramoyl-L-alanyl-D-glutamyl-meso-2,6-diaminopimeloyl-D-alanyl-D-alanine => Undecaprenyl-diphospho-N-acetylmuramoyl-(N-acetylglucosamine)-L-alanyl-D-glutamyl-meso-2,6-diaminopimeloyl-D-alanyl-D-alanine. Undecaprenyl-diphospho-N-acetylmuramoyl-L-alanyl-D-glutamyl-meso-2,6-diaminopimeloyl-D-alanyl-D-alanine + UDP-N-acetyl-alpha-D-glucosamine <=> Undecaprenyl-diphospho-N-acetylmuramoyl-(N-acetylglucosamine)-L-alanyl-D-glutamyl-meso-2,6-diaminopimeloyl-D-alanyl-D-alanine + UDP (R05032, EC 2.4.1.227). Catalysed by UDP-N-acetylglucosamine--N-acetylmuramyl-(pentapeptide) pyrophosphoryl-undecaprenol N-acetylglucosamine transferase: murG.
  UDP-N-acetyl-3-(1-carboxyvinyl)-D-glucosamine => UDP-N-acetylmuramate. UDP-N-acetylmuramate + NADP+ <=> UDP-N-acetyl-3-(1-carboxyvinyl)-D-glucosamine + NADPH + H+ (R03192, EC 1.3.1.98). Catalysed by UDP-N-acetylmuramate dehydrogenase: murB.
  D-Alanine <=> D-Alanyl-D-alanine. ATP + 2 D-Alanine <=> ADP + Orthophosphate + D-Alanyl-D-alanine (R01150, EC 6.3.2.4). Catalysed by D-alanine-D-alanine ligase: ddl (SHYC_03875).
  di-trans,poly-cis-Undecaprenol => di-trans,poly-cis-Undecaprenyl phosphate. ATP + di-trans,poly-cis-Undecaprenol <=> ADP + di-trans,poly-cis-Undecaprenyl phosphate (R05626, EC 2.7.1.66). Catalysed by undecaprenol kinase: dgkA (SHYC_06700).
  trans,trans-Farnesyl diphosphate => di-trans,poly-cis-Undecaprenyl diphosphate. trans,trans-Farnesyl diphosphate + 8 Isopentenyl diphosphate <=> di-trans,poly-cis-Undecaprenyl diphosphate + 8 Diphosphate (R06447, EC 2.5.1.31). Catalysed by undecaprenyl diphosphate synthase: uppS (SHYC_08100).
  di-trans,poly-cis-Undecaprenyl diphosphate => di-trans,poly-cis-Undecaprenyl phosphate. di-trans,poly-cis-Undecaprenyl diphosphate + H2O <=> di-trans,poly-cis-Undecaprenyl phosphate + Orthophosphate (R05627, EC 3.6.1.27). Catalysed by undecaprenyl-diphosphatase: uppP (SHYC_10280).

Other genes on the map:
  ftsW-2 (SHYC_08745): peptidoglycan glycosyltransferase [K03588; EC 2.4.99.28]
  SHYC_04465: glycosyltransferase [K04478; EC 2.4.99.28]
  ftsW-1 (SHYC_03870): peptidoglycan glycosyltransferase [K05837; EC 2.4.99.28]
  SHYC_08520: penicillin-binding protein [K12552; EC 3.4.-.-]
  pbp3 (SHYC_06795): penicillin-binding protein 3 [K12553; EC 3.4.-.-]
